Pathway: RNA polymerase - Pseudothermotoga lettingae
KEGG pathway tle03020
Organism: Pseudothermotoga lettingae (Prokaryotes > Bacteria > Thermotogota > Pseudothermotoga)
Projected from a reference pathway through KEGG orthologs, so not all of it need apply to this organism.
Class: Genetic Information Processing > Transcription

[Genes]
Tlet_0477: DNA-directed RNA polymerase, beta subunit [K03043; EC 2.7.7.6]
Tlet_0478: DNA-directed RNA polymerase, beta' subunit [K03046; EC 2.7.7.6]
Tlet_0607: DNA-directed RNA polymerase, alpha subunit [K03040; EC 2.7.7.6]
Tlet_1627: DNA-directed RNA polymerase, omega subunit [K03060; EC 2.7.7.6]
